Cysteine Metabolism in Lactobacillus equi DSM 15833 JCM 10991
Subsystem of EMBL GEMs Lactobacillus equi DSM 15833 JCM 10991, a genome-scale metabolic model of Lactobacillus equi DSM 15833 JCM 10991. It holds 12 reactions and 8 genes.
The model file names no subsystems; reactions are grouped by the subsystem or pathway that their identifiers have in BiGG, VMH, KEGG or MetaCyc, so a group may be only a fragment of its pathway.

1. Alanyl aminopeptidase (cys-gly), EC 3.4.13.18
   Cys-Gly + H2O → L-Cysteine + Glycine  (cytosol)
   Genes: WP_025020240.1

2. Cysteine synthase  Thiosulfate, EC 2.5.1.47, 2.5.1.49, 4.2.99.8
   O-Acetyl-L-serine + Reduced thioredoxin + Thiosulfate ⇌ Acetate + L-Cysteine + H+ + Sulfite + Oxidized thioredoxin  (cytosol)
   Genes: WP_035188932.1

3. Cysteine Desulfhydrase, EC 4.4.1.8
   L-Cysteine + H2O → Hydrogen sulfide + Ammonium + Pyruvate  (cytosol)
   Genes: WP_025020688.1

4. Cysteine synthase, EC 2.5.1.65
   O-Acetyl-L-serine + Hydrogen sulfide → Acetate + L-Cysteine + H+  (cytosol)
   Genes: WP_035188932.1

5. Cysteine desulfurase
   L-Cysteine → L-Alanine + Sulfur  (cytosol)
   Genes: WP_025020240.1

6. Cysteine synthase, EC 2.5.1.47, 2.5.1.65
   O-Acetyl-L-serine + Hydrogen sulfide → Acetate + L-Cysteine  (cytosol)
   Genes: WP_035188932.1

7. Sulfate adenyltransferase, EC 2.7.7.4
   ATP + GTP + H2O + Sulfate → Adenosine 5'-phosphosulfate + GDP + Phosphate + Diphosphate  (cytosol)
   Genes: WP_023858891.1

8. Adenylyl-sulfate kinase, EC 2.7.1.25
   Adenosine 5'-phosphosulfate + ATP → ADP + H+ + 3'-Phosphoadenylyl sulfate  (cytosol)
   Genes: WP_035187695.1

9. Phosphoadenylyl-sulfate reductase (thioredoxin), EC 1.8.4.8
   3'-Phosphoadenylyl sulfate + Reduced thioredoxin → 2 H+ + Adenosine 3',5'-bisphosphate + Sulfite + Oxidized thioredoxin  (cytosol)
   Genes: WP_023859004.1

10. 3',5'-bisphosphate nucleotidase, EC 3.1.3.7
   H2O + Adenosine 3',5'-bisphosphate → AMP + Phosphate  (cytosol)

11. Serine O-acetyltransferase, EC 2.3.1.30
   Acetyl-CoA + L-Serine ⇌ O-Acetyl-L-serine + CoA  (cytosol)
   Genes: WP_025021205.1

12. O-acetyl-L-serine sulfhydrylase, EC 2.5.1.47
   O-Acetyl-L-serine + Thiosulfate → Acetate + S-Sulfo-L-cysteine  (cytosol)
   Genes: WP_025020689.1 or WP_035188932.1

Genes: WP_035187695.1, WP_035188932.1, WP_025020240.1, WP_025020688.1, WP_023859004.1, WP_023858891.1, WP_025021205.1, WP_025020689.1